CTP biosynthesis via de novo pathway in Candidatus Jettenia caeni

Class: Pyrimidine metabolism. Proteins placed by automatic annotation (unreviewed entries).

Sub-pathway: UDP from UMP (UMPK route)
Step 1 of 1: UMP kinase (EC 2.7.4.22). Genes: pyrH (KSU1_B0733, I3IIP5)
  UMP + ATP = UDP + ADP [RHEA:24400]

Sub-pathway: CTP from UDP
Step 2 of 2: CTP synthase (glutamine hydrolyzing) (EC 6.3.4.2). Genes: pyrG (KSU1_B0525, I3II37)
  UTP + L-glutamine + ATP + H2O = CTP + L-glutamate + ADP + phosphate + 2 H(+) [RHEA:26426]
  UTP + NH4(+) + ATP = CTP + ADP + phosphate + 2 H(+) [RHEA:16597]
  L-glutamine + H2O = L-glutamate + NH4(+) [RHEA:15889]
